LPS lipid A biosynthesis in Paraburkholderia graminis C4D1M

Class: Bacterial outer membrane biogenesis. Proteins placed by automatic annotation (unreviewed entries).

Member: glucosamine-1-phosphate N-acetyltransferase (EC 2.3.1.157); UDP-N-acetylglucosamine diphosphorylase (EC 2.7.7.23). Genes: glmU (BgramDRAFT_6009, B1G9H2)
  alpha-D-glucosamine 1-phosphate + acetyl-CoA = N-acetyl-alpha-D-glucosamine 1-phosphate + CoA + H(+) [RHEA:13725]
  N-acetyl-alpha-D-glucosamine 1-phosphate + UTP + H(+) = UDP-N-acetyl-alpha-D-glucosamine + diphosphate [RHEA:13509]
Member: UDP-3-O-(3-hydroxymyristoyl)glucosamine N-acyltransferase (EC 2.3.1.191). Genes: lpxD (BgramDRAFT_2124, B1FYZ0)
  a UDP-3-O-[(3R)-3-hydroxyacyl]-alpha-D-glucosamine + a (3R)-hydroxyacyl-[ACP] = a UDP-2-N,3-O-bis[(3R)-3-hydroxyacyl]-alpha-D-glucosamine + holo-[ACP] + H(+) [RHEA:53836]
Member: lipid-A-disaccharide synthase (EC 2.4.1.182). Genes: lpxB (BgramDRAFT_2127, B1FYZ3)
  a lipid X + a UDP-2-N,3-O-bis[(3R)-3-hydroxyacyl]-alpha-D-glucosamine = a lipid A disaccharide + UDP + H(+) [RHEA:67828]
